# DNA replication - Lentilactobacillus hilgardii
KEGG pathway lhil03030
Organism: Lentilactobacillus hilgardii (Prokaryotes > Bacteria > Bacilli > Lentilactobacillus)
Derived from the reference map by orthology, which does not show that the pathway is active here.
Class: Genetic Information Processing > Replication and repair

A complex network of interacting proteins and enzymes is required for DNA replication. Generally, DNA replication follows a multistep enzymatic pathway. At the DNA replication fork, a DNA helicase (DnaB or MCM complex) precedes the DNA synthetic machinery and unwinds the duplex parental DNA in cooperation with the SSB or RPA. On the leading strand, replication occurs continuously in a 5 to 3 direction, whereas on the lagging strand, DNA replication occurs discontinuously by synthesis and joining of short Okazaki fragments. In prokaryotes, the leading strand replication apparatus consists of a DNA polymerase (pol III core), a sliding clamp (beta), and a clamp loader (gamma delta complex). The DNA primase (DnaG) is needed to form RNA primers. Normally, during replication of the lagging-strand DNA template, an RNA primer is removed either by an RNase H or by the 5 to 3 exonuclease activity of DNA pol I, and the DNA ligase joins the Okazaki fragments. In eukaryotes, three DNA polymerases (alpha, delta, and epsilon) have been identified. DNA primase forms a permanent complex with DNA polymerase alpha. PCNA and RFC function as a clamp and a clamp loader. FEN 1 and RNase H1 remove the RNA from the Okazaki fragments and DNA ligase I joins the DNA.

## Genes
  polC_2 (G8J22_01709): DNA polymerase III PolC-type [K02342; EC 2.7.7.7]
  dnaE (G8J22_01393): DNA polymerase III subunit alpha [K02337; EC 2.7.7.7]
  polC_1 (G8J22_01264): DNA polymerase III PolC-type [K03763; EC 2.7.7.7]
  ruvB_2 (G8J22_01778): Holliday junction ATP-dependent DNA helicase RuvB [K02343; EC 2.7.7.7]
  G8J22_01772: hypothetical protein [K02341; EC 2.7.7.7]
  yqeN (G8J22_01012): putative protein YqeN [K02340; EC 2.7.7.7]
  dnaN (G8J22_00002): Beta sliding clamp [K02338; EC 2.7.7.7]
  dnaC (G8J22_00013): Replicative DNA helicase [K02314; EC 5.6.2.3]
  dnaG (G8J22_01385): DNA primase [K02316; EC 2.7.7.101]
  ssbA (G8J22_00009): Single-stranded DNA-binding protein A [K03111]
  G8J22_01446: hypothetical protein [K03469; EC 3.1.26.4]
  rnhA (G8J22_02321): Ribonuclease H [K03469; EC 3.1.26.4]
  rnhB (G8J22_01420): Ribonuclease HII [K03470; EC 3.1.26.4]
  polA (G8J22_01623): DNA polymerase I [K02335; EC 2.7.7.7]
  ligA (G8J22_01977): DNA ligase [K01972; EC 6.5.1.2]
